Fe-Mo cofactor biosynthesis in Thermolongibacillus altinsuensis

Class: Cofactor biosynthesis. Proteins placed by automatic annotation (unreviewed entries).

Other members. Genes: EDD69_104157 (A0A4R1QFA9)
